A KEGG organism pathway
Organism: Candidatus Ruthia magnifica (Calyptogena magnifica) (Prokaryotes > Bacteria > other Gammaproteobacteria > Ruthturnera)
Genes are placed on KEGG's reference pathway by orthology. The organism may not use every step.

Reaction sequence 1
Step 1: GTP => Formamidopyrimidine nucleoside triphosphate. GTP + H2O <=> Formamidopyrimidine nucleoside triphosphate (R00428, EC 3.5.4.16). Catalysed by GTP cyclohydrolase IB: Rmag_0304.
Step 2: Formamidopyrimidine nucleoside triphosphate => 2,5-Diaminopyrimidine nucleoside triphosphate. Formamidopyrimidine nucleoside triphosphate + H2O <=> 2,5-Diaminopyrimidine nucleoside triphosphate + Formate (R05046, EC 3.5.4.16). Catalysed by GTP cyclohydrolase IB: Rmag_0304.
Step 3: 2,5-Diaminopyrimidine nucleoside triphosphate <=> 2,5-Diamino-6-(5'-triphosphoryl-3',4'-trihydroxy-2'-oxopentyl)-amino-4-oxopyrimidine (R05048, EC 3.5.4.16). Catalysed by GTP cyclohydrolase IB: Rmag_0304.
Step 4: 2,5-Diamino-6-(5'-triphosphoryl-3',4'-trihydroxy-2'-oxopentyl)-amino-4-oxopyrimidine => 7,8-Dihydroneopterin 3'-triphosphate. 7,8-Dihydroneopterin 3'-triphosphate + H2O <=> 2,5-Diamino-6-(5'-triphosphoryl-3',4'-trihydroxy-2'-oxopentyl)-amino-4-oxopyrimidine (R04639, EC 3.5.4.16). Catalysed by GTP cyclohydrolase IB: Rmag_0304.
Step 5: 7,8-Dihydroneopterin 3'-triphosphate => 6-Carboxy-5,6,7,8-tetrahydropterin. 7,8-Dihydroneopterin 3'-triphosphate + H2O <=> 6-Carboxy-5,6,7,8-tetrahydropterin + Acetaldehyde + Triphosphate (R09959, EC 4.1.2.50). Catalysed by 6-pyruvoyltetrahydropterin/6-carboxytetrahydropterin synthase: Rmag_0303.
Step 6: 6-Carboxy-5,6,7,8-tetrahydropterin => 7-Carboxy-7-carbaguanine. 6-Carboxy-5,6,7,8-tetrahydropterin <=> 7-Carboxy-7-carbaguanine + Ammonia (R10002, EC 4.3.99.3). Catalysed by 7-carboxy-7-deazaguanine synthase: Rmag_0427.
Step 7: 7-Carboxy-7-carbaguanine => 7-Cyano-7-carbaguanine. 2 ATP + Ammonia + 7-Carboxy-7-carbaguanine <=> 2 AMP + 2 Diphosphate + 7-Cyano-7-carbaguanine (R09978, EC 6.3.4.20). Catalysed by 7-cyano-7-deazaguanine synthase: Rmag_0564.
Step 8: 7-Cyano-7-carbaguanine => 7-Aminomethyl-7-carbaguanine. 7-Aminomethyl-7-carbaguanine + 2 NADP+ <=> 7-Cyano-7-carbaguanine + 2 NADPH + 2 H+ (R07605, EC 1.7.1.13). Catalysed by 7-cyano-7-deazaguanine reductase: Rmag_0479.

Reaction sequence 2
Step 1: GTP => (8S)-3',8-Cyclo-7,8-dihydroguanosine 5'-triphosphate. GTP + S-Adenosyl-L-methionine + Reduced acceptor <=> (8S)-3',8-Cyclo-7,8-dihydroguanosine 5'-triphosphate + 5'-Deoxyadenosine + L-Methionine + Acceptor (R09394, EC 4.1.99.22). Catalysed by GTP 3',8-cyclase: Rmag_0693.
Step 2: (8S)-3',8-Cyclo-7,8-dihydroguanosine 5'-triphosphate => Precursor Z. (8S)-3',8-Cyclo-7,8-dihydroguanosine 5'-triphosphate + H2O <=> Precursor Z + Diphosphate (R11372, EC 4.6.1.17). Catalysed by cyclic pyranopterin monophosphate synthase: Rmag_0692.
Step 3: Precursor Z => Molybdopterin. Precursor Z + 2 Thiocarboxy-[sulfur-carrier protein] <=> Molybdopterin + 2 Sulfur-carrier protein (R09395, EC 2.8.1.12). Catalysed by molybdopterin synthase catalytic subunit: Rmag_0689.
Step 4: Molybdopterin => Adenylated molybdopterin. ATP + Molybdopterin <=> Diphosphate + Adenylated molybdopterin (R09726, EC 2.7.7.75). Catalysed by molybdopterin adenylyltransferase: Rmag_0698.
Step 5: Adenylated molybdopterin => Molybdoenzyme molybdenum cofactor. Adenylated molybdopterin + Molybdate <=> Molybdoenzyme molybdenum cofactor + AMP + H2O (R09735, EC 2.10.1.1). Catalysed by molybdopterin molybdotransferase: Rmag_0691.

Reaction sequence 3 (genes listed for only part of it)
Step 1: GTP => Formamidopyrimidine nucleoside triphosphate. Reaction R00428 (Rmag_0304), as in step 1 of reaction sequence 1.
Step 2: Formamidopyrimidine nucleoside triphosphate => 2,5-Diaminopyrimidine nucleoside triphosphate. Reaction R05046 (Rmag_0304), as in step 2 of reaction sequence 1.
Step 3: 2,5-Diaminopyrimidine nucleoside triphosphate => 2,5-Diamino-6-(5'-triphosphoryl-3',4'-trihydroxy-2'-oxopentyl)-amino-4-oxopyrimidine. Reaction R05048 (Rmag_0304), as in step 3 of reaction sequence 1.
Step 4: 2,5-Diamino-6-(5'-triphosphoryl-3',4'-trihydroxy-2'-oxopentyl)-amino-4-oxopyrimidine => 7,8-Dihydroneopterin 3'-triphosphate. Reaction R04639 (Rmag_0304), as in step 4 of reaction sequence 1.
Step 5: 7,8-Dihydroneopterin 3'-triphosphate => Dihydroneopterin phosphate. Reaction R04638. No gene is listed for this step.
Step 6: Dihydroneopterin phosphate => 7,8-Dihydroneopterin. Reaction R04621. No gene is listed for this step.
Step 7: 7,8-Dihydroneopterin => 6-(Hydroxymethyl)-7,8-dihydropterin. 7,8-Dihydroneopterin <=> Glycolaldehyde + 6-(Hydroxymethyl)-7,8-dihydropterin (R03504, EC 4.1.2.25). Catalysed by 7,8-dihydroneopterin aldolase/epimerase/oxygenase: Rmag_0957.
Step 8: 6-(Hydroxymethyl)-7,8-dihydropterin => 6-Hydroxymethyl-7,8-dihydropterin diphosphate. ATP + 6-(Hydroxymethyl)-7,8-dihydropterin <=> AMP + 6-Hydroxymethyl-7,8-dihydropterin diphosphate (R03503, EC 2.7.6.3). Catalysed by 2-amino-4-hydroxy-6-hydroxymethyldihydropteridine diphosphokinase: Rmag_0414, Rmag_0956.
Step 9: From the product of step 7: 6-(Hydroxymethyl)-7,8-dihydropterin => Dihydropteroate. 6-(Hydroxymethyl)-7,8-dihydropterin + 4-Aminobenzoate <=> Dihydropteroate + H2O (R03066, EC 2.5.1.15). Catalysed by dihydropteroate synthase: Rmag_0137.
Step 10: From the product of step 8: 6-Hydroxymethyl-7,8-dihydropterin diphosphate => Dihydropteroate. 6-Hydroxymethyl-7,8-dihydropterin diphosphate + 4-Aminobenzoate <=> Diphosphate + Dihydropteroate (R03067, EC 2.5.1.15). Catalysed by dihydropteroate synthase: Rmag_0137.
Step 11: Dihydropteroate => Dihydrofolate. ATP + Dihydropteroate + L-Glutamate <=> ADP + Orthophosphate + Dihydrofolate (R02237, EC 6.3.2.12, 6.3.2.17). Catalysed by dihydrofolate synthase / folylpolyglutamate synthase: Rmag_0999.
Step 12: Dihydrofolate <=> Tetrahydrofolate. Tetrahydrofolate + NAD+ <=> Dihydrofolate + NADH + H+ (R00936, EC 1.5.1.3). Catalysed by dihydrofolate reductase: Rmag_1019. Alternatively: Tetrahydrofolate + NADP+ <=> Dihydrofolate + NADPH + H+ (R00939, EC 1.5.1.3). Catalysed by dihydrofolate reductase: Rmag_1019.

Further reactions
GTP => 2,5-Diamino-6-(5-phospho-D-ribosylamino)pyrimidin-4(3H)-one. GTP + 4 H2O <=> Formate + 2,5-Diamino-6-(5-phospho-D-ribosylamino)pyrimidin-4(3H)-one + 2 Orthophosphate (R00425, EC 3.5.4.25). Catalysed by 3,4-dihydroxy 2-butanone 4-phosphate synthase / GTP cyclohydrolase II: Rmag_0505.
7,8-Dihydroneopterin 3'-triphosphate => 6-Pyruvoyltetrahydropterin. 7,8-Dihydroneopterin 3'-triphosphate <=> 6-Pyruvoyltetrahydropterin + Triphosphate (R04286, EC 4.2.3.12). Catalysed by 6-pyruvoyltetrahydropterin/6-carboxytetrahydropterin synthase: Rmag_0303.
7,8-Dihydroneopterin => 7,8-Dihydroxanthopterin. 7,8-Dihydroneopterin + Oxygen <=> 7,8-Dihydroxanthopterin + Formate + Glycolaldehyde (R11037, EC 1.13.11.81). Catalysed by 7,8-dihydroneopterin aldolase/epimerase/oxygenase: Rmag_0957.
7,8-Dihydroneopterin <=> 7,8-Dihydromonapterin (R11073, EC 5.1.99.8). Catalysed by 7,8-dihydroneopterin aldolase/epimerase/oxygenase: Rmag_0957.
Dihydrofolate <=> Folate. Dihydrofolate + NAD+ <=> Folate + NADH + H+ (R02235, EC 1.5.1.3). Catalysed by dihydrofolate reductase: Rmag_1019.
Folate => Tetrahydrofolate. Tetrahydrofolate + 2 NAD+ <=> Folate + 2 NADH + 2 H+ (R00937, EC 1.5.1.3). Catalysed by dihydrofolate reductase: Rmag_1019.
Tetrahydrofolate <=> THF-L-glutamate. ATP + Tetrahydrofolate + L-Glutamate <=> ADP + Orthophosphate + THF-L-glutamate (R00942, EC 6.3.2.17). Catalysed by dihydrofolate synthase / folylpolyglutamate synthase: Rmag_0999.
Folate => Tetrahydrofolate. Tetrahydrofolate + 2 NADP+ <=> Folate + 2 NADPH + 2 H+ (R00940, EC 1.5.1.3). Catalysed by dihydrofolate reductase: Rmag_1019.
Dihydrofolate <=> Folate. Dihydrofolate + NADP+ <=> Folate + NADPH + H+ (R02236, EC 1.5.1.3). Catalysed by dihydrofolate reductase: Rmag_1019.
7,8-Dihydrobiopterin => Tetrahydrobiopterin. Tetrahydrobiopterin + NADP+ <=> 7,8-Dihydrobiopterin + NADPH + H+ (R11765, EC 1.5.1.3, 1.5.1.33). Catalysed by dihydrofolate reductase: Rmag_1019; pteridine reductase: Rmag_0437.
Molybdoenzyme molybdenum cofactor => Guanylyl molybdenum cofactor. Molybdoenzyme molybdenum cofactor + GTP <=> Guanylyl molybdenum cofactor + Diphosphate (R11581, EC 2.7.7.77). Catalysed by molybdenum cofactor guanylyltransferase: Rmag_0690.
4-Amino-4-deoxychorismate => 4-Aminobenzoate. 4-Amino-4-deoxychorismate <=> 4-Aminobenzoate + Pyruvate (R05553, EC 4.1.3.38). Catalysed by 4-amino-4-deoxychorismate lyase: Rmag_0218.
Biopterin => Tetrahydrobiopterin. Tetrahydrobiopterin + 2 NADP+ <=> Biopterin + 2 NADPH + 2 H+ (R01812, EC 1.5.1.33). Catalysed by pteridine reductase: Rmag_0437.
Biopterin => 7,8-Dihydrobiopterin. 7,8-Dihydrobiopterin + NADP+ <=> Biopterin + NADPH + H+ (R12644, EC 1.5.1.33). Catalysed by pteridine reductase: Rmag_0437.
Chorismate => 4-Amino-4-deoxychorismate. Chorismate + 2 L-Glutamine + H2O <=> 4-Amino-4-deoxychorismate + 2 L-Glutamate + Ammonia (R12939, EC 2.6.1.123). Catalysed by 4-amino-4-deoxychorismate synthase (2-amino-4-deoxychorismate-forming) component I: Rmag_0518.
THF-polyglutamate <=> THF-polyglutamate. ATP + THF-polyglutamate(n) + L-Glutamate <=> ADP + Orthophosphate + THF-polyglutamate(n+1) (R04241, EC 6.3.2.17). Catalysed by dihydrofolate synthase / folylpolyglutamate synthase: Rmag_0999.

Name of this pathway: Folate biosynthesis - Candidatus Ruthia magnifica (Calyptogena magnifica)
KEGG pathway rma00790
Class: Metabolism > Metabolism of cofactors and vitamins

Modules complete in this genome
Molybdenum cofactor biosynthesis, GTP => molybdenum cofactor (M00880)
PreQ1 biosynthesis, GTP => 7-Aminomethyl-7-deazaguanine (M00988)
